# Mismatch repair - Ramlibacter tataouinensis
KEGG pathway rta03430
Organism: Ramlibacter tataouinensis (Prokaryotes > Bacteria > Betaproteobacteria > Ramlibacter)
Genes are placed on KEGG's reference pathway by orthology. The organism may not use every step.
Class: Genetic Information Processing > Replication and repair

DNA mismatch repair (MMR) is a highly conserved biological pathway that plays a key role in maintaining genomic stability. MMR corrects DNA mismatches generated during DNA replication, thereby preventing mutations from becoming permanent in dividing cells. MMR also suppresses homologous recombination and was recently shown to play a role in DNA damage signaling. Defects in MMR are associated with genome-wide instability, predisposition to certain types of cancer including HNPCC, resistance to certain chemotherapeutic agents, and abnormalities in meiosis and sterility in mammalian systems. The Escherichia coli MMR pathway has been extensively studied and is well characterized. In E. coli, the mismatch-activated MutS-MutL-ATP complex licenses MutH to incise the nearest unmethylated GATC sequence. UvrD and an exonuclease generate a gap. This gap is filled by pol III and DNA ligase. The GATC sites are then methylated by Dam. Several human MMR proteins have been identified based on their homology to E. coli MMR proteins. These include human homologs of MutS and MutL. Although E. coli MutS and MutL proteins are homodimers, human MutS and MutL homologs are heterodimers. The role of hemimethylated dGATC sites as a signal for strand discrimination is not conserved from E. coli to human. Human MMR is presumed to be nick-directed in vivo, and is thought to discriminate daughter and template strands using a strand-specific nick.

Genes:
  mutS (Rta_26860): Candidate DNA mismatch repair ATPase protein [K03555]
  mutL (Rta_26010): Candidate DNA mismatch repair protein mutL [K03572]
  uvrD (Rta_12760): Candidate DNA helicase II [K03657; EC 5.6.2.4]
  xseA (Rta_21890): Candidate exodeoxyribonuclease VII, large subunit [K03601; EC 3.1.11.6]
  xseB (Rta_13080): Candidate exodeoxyribonuclease VII, small subunit [K03602; EC 3.1.11.6]
  recJ (Rta_32070): Candidate single-stranded DNA-specific exonuclease [K07462; EC 3.1.-.-]
  ssb (Rta_02040): Candidate single-stranded DNA-binding protein [K03111]
  dnaE1 (Rta_15130): Candidate DNA polymerase III alpha subunit, DnaE subfamily [K02337; EC 2.7.7.7]
  dnaN (Rta_00020): Candidate DNA polymerase III sliding clamp subunit [K02338; EC 2.7.7.7]
  dnaX (Rta_23300): Candidate DNA polymerase III, gamma and tau subunits [K02343; EC 2.7.7.7]
  holA (Rta_02330): Candidate DNA polymerase III, delta subunit [K02340; EC 2.7.7.7]
  holB (Rta_19830): Candidate DNA polymerase III, delta prime subunit [K02341; EC 2.7.7.7]
  Rta_00110: exonuclease protein-like protein [K02342; EC 2.7.7.7]
  dnaQ (Rta_18550): Candidate DNA polymerase III epsilon subunit [K02342; EC 2.7.7.7]
  holC (Rta_19430): Candidate DNA polymerase III, chi subunit [K02339; EC 2.7.7.7]
  ligC (Rta_20930): Candidate DNA ligase (NAD+) [K01972; EC 6.5.1.2]
